Isopentenyl diphosphate biosynthesis via DXP pathway in Gammaproteobacteria bacterium LSUCC0057

Class: Isoprenoid biosynthesis. Proteins placed by automatic annotation (unreviewed entries).

Sub-pathway: isopentenyl diphosphate from 1-deoxy-D-xylulose 5-phosphate
Step 1 of 6: 1-deoxy-D-xylulose-5-phosphate reductoisomerase (EC 1.1.1.267). Genes: dxr (E3W66_02680, A0A4Y8UJ92)
  2-C-methyl-D-erythritol 4-phosphate + NADP(+) = 1-deoxy-D-xylulose 5-phosphate + NADPH + H(+) [RHEA:13717]
Step 2 of 6: 2-C-methyl-D-erythritol 4-phosphate cytidylyltransferase (EC 2.7.7.60). Genes: ispD (E3W66_07960, A0A4Y8UHZ5)
  2-C-methyl-D-erythritol 4-phosphate + CTP + H(+) = 4-CDP-2-C-methyl-D-erythritol + diphosphate [RHEA:13429]
Step 3 of 6: 4-(cytidine 5'-diphospho)-2-C-methyl-D-erythritol kinase (EC 2.7.1.148). Genes: ispE (E3W66_05520, A0A4Y8UHR9)
  4-CDP-2-C-methyl-D-erythritol + ATP = 4-CDP-2-C-methyl-D-erythritol 2-phosphate + ADP + H(+) [RHEA:18437]
Step 4 of 6: 2-C-methyl-D-erythritol 2,4-cyclodiphosphate synthase (EC 4.6.1.12). Genes: ispF (E3W66_07965, A0A4Y8UG83)
  4-CDP-2-C-methyl-D-erythritol 2-phosphate = 2-C-methyl-D-erythritol 2,4-cyclic diphosphate + CMP [RHEA:23864]
Step 5 of 6: (E)-4-hydroxy-3-methylbut-2-enyl-diphosphate synthase (flavodoxin) (EC 1.17.7.3). Genes: ispG (E3W66_07930, A0A4Y8UGY5)
  (2E)-4-hydroxy-3-methylbut-2-enyl diphosphate + oxidized [flavodoxin] + H2O + 2 H(+) = 2-C-methyl-D-erythritol 2,4-cyclic diphosphate + reduced [flavodoxin] [RHEA:43604]
Step 6 of 6: 4-hydroxy-3-methylbut-2-enyl diphosphate reductase (EC 1.17.7.4). Genes: ispH (E3W66_05000, A0A4Y8UN72)
  dimethylallyl diphosphate + 2 oxidized [2Fe-2S]-[ferredoxin] + H2O = (2E)-4-hydroxy-3-methylbut-2-enyl diphosphate + 2 reduced [2Fe-2S]-[ferredoxin] + 2 H(+) [RHEA:24825]
  isopentenyl diphosphate + 2 oxidized [2Fe-2S]-[ferredoxin] + H2O = (2E)-4-hydroxy-3-methylbut-2-enyl diphosphate + 2 reduced [2Fe-2S]-[ferredoxin] + 2 H(+) [RHEA:24488]
